Organism: Triticum urartu
Source: WheataCyc enzyme list, placed on PMN pathways by enzyme name (computationally predicted pathway/genome database)

Reaction steps:
1. H+ + H2O + cytidine => uridine + ammonium (EC 3.5.4.5)
   no enzyme is linked to this step in the database
2. uridine + H2O => D-ribofuranose + uracil (EC 3.2.2.3)
   enzyme: uridine nucleosidase, encoded by TuG1812S0002858500.01
3. 5-phospho-α-D-ribose 1-diphosphate + uracil => diphosphate + UMP (EC 2.4.2.9)
   enzyme: uracil phosphoribosyltransferase, encoded by TuG1812G0500003111.01, TuG1812G0700002740.01, TuG1812G0700000560.01, TuG1812G0100003221.01, TuG1812G0100003223.01, TuG1812G0400000933.01
4. uridine + ATP => H+ + UMP + ADP (EC 2.7.1.48)
   enzyme: uridine kinase, encoded by TuG1812G0500003111.01, TuG1812G0700002740.01, TuG1812G0600003023.01, TuG1812G0500000686.01, TuG1812G0700000560.01, TuG1812G0200003068.01, TuG1812G0400000933.01
   follows step 1
5. cytidine + ATP => CMP + ADP + H+ (EC 2.7.1.48, 2.7.1.213)
   no enzyme is linked to this step in the database
6. ATP + UMP => ADP + UDP (EC 2.7.4.22, 2.7.4.14)
   enzyme: UMP kinase, encoded by TuG1812S0000093200.01, TuG1812G0200001694.01, TuG1812G0500000802.01, TuG1812G0300005556.01, TuG1812G0200003279.01, TuG1812G0700001753.01, TuG1812G0700001755.01
7. ATP + UDP => ADP + UTP (EC 2.7.4.6)
   no enzyme is linked to this step in the database
8. ATP + UTP + L-glutamine + H2O => 2 H+ + ADP + phosphate + CTP + L-glutamate (EC 6.3.4.2)
   enzyme: CTP synthetase, encoded by TuG1812G0100004490.01, TuG1812G0100004696.01, TuG1812G0300002615.01, TuG1812G0300002766.01, TuG1812G0500001028.01, TuG1812G0700000367.01
9. ATP + CMP <=> ADP + CDP (EC 2.7.4.14, 2.7.4.25)
   enzyme: CMP kinase, encoded by TuG1812S0000093200.01, TuG1812G0200001694.01, TuG1812G0500000802.01, TuG1812G0700001753.01, TuG1812G0700001755.01
10. ATP + CDP => ADP + CTP (EC 2.7.4.6)
   no enzyme is linked to this step in the database

Genes (23): TuG1812S0002858500.01, TuG1812G0500003111.01, TuG1812G0700002740.01, TuG1812G0700000560.01, TuG1812G0100003221.01, TuG1812G0100003223.01, TuG1812G0400000933.01, TuG1812G0600003023.01, TuG1812G0500000686.01, TuG1812G0200003068.01, TuG1812S0000093200.01, TuG1812G0200001694.01, TuG1812G0500000802.01, TuG1812G0300005556.01, TuG1812G0200003279.01, TuG1812G0700001753.01, TuG1812G0700001755.01, TuG1812G0100004490.01, TuG1812G0100004696.01, TuG1812G0300002615.01, TuG1812G0300002766.01, TuG1812G0500001028.01, TuG1812G0700000367.01

This is the pathway superpathway of pyrimidine ribonucleosides salvage

Identifier: PWY-7196
Pathway class: Pyrimidine Nucleotide Salvage
Sub-pathways: CMP phosphorylation; UTP and CTP de novo biosynthesis; pyrimidine nucleobases salvage I; pyrimidine ribonucleosides salvage I; pyrimidine ribonucleosides salvage II
Linked pathways: cytidine -> transport
Evidence in the reference record: computational

Summary (from the reference record of this pathway):
General Background The essential ribonucleoside triphosphates (UTP and CTP) can be synthesized either de novo (see superpathway of pyrimidine ribonucleotides de novo biosynthesis) or by utilizing free pyrimidine bases (uracil and cytosine) or their nucleosides (uridine and cytidine) by importing them from the environment. Both free bases and nucleosides can be imported into the cell by specialized transporters [PMID 8982282, 22616996, 22857534]. On the other hand, nucleotides (which are phosphorylated) can not be imported due to their negative charge, and thus can not be salvaged from the environment. Salvage is very important for many types of organisms and cells. Studies with the plant Arabidopsis thaliana showed that uracil salvage is necessary for early development [PMID 19563437] and that uridine salvage plays a crucial role in photoassimilate allocation and partioning [PMID 21828290]. The inability to salvage uracil caused a light-dependent dramatic pale-green to albino phenotype, dwarfism and the inability to produce viable progeny in loss-of-function mutants [PMID 19563437]. In mammals it is generally accepted that only the liver and kidney maintain de novo pyrimidine and purine synthesis, and supply other tissues and organs, including the brain, with pyrimidine nucleosides (mainly uridine) and purine nucleosides and bases for nucleotide synthesis [PMID 11782482, 15772079, 16769123]. Any of the pyrimidine bases and pyrimidine nucleosides can in theory serve as a total source of pyrimidine for ribonucleoside triphosphates biosynthesis (and subsequently for deoxyribonucleoside triphosphates synthesis). It is well documented that yeast prefer to salvage nucleobases, while animals prefer the salvage of nucleosides. About This Pathway This superpathway combines multiple routes in which some organisms (including bacteria, yeast and plants) can salvage the pyrimidine ribonucleosides cytidine and uridine and convert them to the ribonucleotide UMP, which can serve as a precursor for the synthesis of all other pyrimidine nucleotides. Since most of the salvage enzymes have higher activity with uridine, most of the available cytidine is coverted to uridine by cytidine deaminase, EC 3.5.4.5, cytidine deaminase. Uridine is then converted to UMP in one of two routes. In the first route, this transformation is achieved in a single step by the enzyme uridine kinase (EC 2.7.1.48). In most organisms this enzyme is also active with cytidine, and thus can form CMP as well (although this has not been shown yet for the plant enzymes). In the second route, uridine is first hydrolyzed to the nucleobase uracil by uridine nucleosidase (EC 3.2.2.3), and the nucleobase is phosphoribosylated to UMP by the enzyme uracil phosphoribosyltransferase (EC 2.4.2.9). Mammals have not been included in this superpathway, since they do not have the enzyme uridine nucleosidase and thus can not convert uridine to uracil. They do utilize a nucleoside kinase-based pathway (see pyrimidine nucleobases salvage I).
